Arginine and proline metabolism in Lactobacillus algidus CMTALT10
Subsystem of AGORA2 Lactobacillus algidus CMTALT10, a genome-scale metabolic model of Lactobacillus algidus CMTALT10, version 2.01. It holds 8 reactions and 10 genes.
Reactions are grouped by the subsystem they have in other AGORA2 strains.

- 5-Deoxyadenosine + H2O -> 5-deoxyribose + Adenine in the cytoplasm. 5-deoxyadenosine nuclosidase, no gene assigned.
- agmatinium(2+) + H2O -> N-Carbamoylputrescine + Ammonium in the cytoplasm. Agmantine deiminase (EC 3.5.3.12), encoded by LALCM10_RS05285 or LALCM10_RS05275.
- L-arginine + H2O -> L-citrulline + Ammonium in the cytoplasm. Arginine deiminase (EC 3.5.3.6), encoded by LALCM10_RS00250.
- ATP + CO2 + Ammonium <-> ADP + Carbamoyl phosphate + 2 H+ in the cytoplasm. Carbamate kinase (EC 2.7.2.2), encoded by LALCM10_RS05280 or LALCM10_RS00265.
- 2-Oxoglutarate + erythro-4-hydroxy-L-glutamate(1-) -> 4-hydroxy-2-oxoglutarate(2-) + L-glutamate in the cytoplasm. L-Erythro-4-Hydroxyglutamate:2-Oxoglutarate Aminotransferase (EC 2.6.1.1), encoded by LALCM10_RS03430 or LALCM10_RS03035 or LALCM10_RS00240.
- 5-Methylthioadenosine + H2O -> 5-Methylthio-D-ribose + Adenine in the cytoplasm. methylthioadenosine nucleosidase (EC 3.2.2.16), encoded by LALCM10_RS02320 and LALCM10_RS02320.
- NADP+ + L-proline <-> 1-Pyrroline-5-carboxylate + 2 H+ + NADPH in the cytoplasm. L-ProlineNADP+ 5-oxidoreductase (EC 1.5.1.2), encoded by LALCM10_RS06050.
- NAD+ + L-proline -> 1-Pyrroline-5-carboxylate + 2 H+ + NADH in the cytoplasm. L-ProlineNAD+ 5-Oxidoreductase (EC 1.5.1.2, 1.5.99.8), encoded by LALCM10_RS06050.